# Fatty acid degradation - Orrella marina
KEGG pathway boz00071
Organism: Orrella marina (Prokaryotes > Bacteria > Betaproteobacteria > Orrella)
Derived from the reference map by orthology, which does not show that the pathway is active here.
Class: Metabolism > Lipid metabolism

## Reactions
- Palmitoyl-CoA => trans-Hexadec-2-enoyl-CoA. Palmitoyl-CoA + FAD <=> trans-Hexadec-2-enoyl-CoA + FADH2 (R01279, EC 1.3.8.7). Catalysed by acyl-CoA dehydrogenase: DBV39_05585, DBV39_18995, DBV39_02250, DBV39_03495, DBV39_12880, DBV39_08730, DBV39_02660, DBV39_07255.
- (S)-3-Hydroxyhexadecanoyl-CoA <=> 3-Oxopalmitoyl-CoA. (S)-3-Hydroxyhexadecanoyl-CoA + NAD+ <=> 3-Oxopalmitoyl-CoA + NADH + H+ (R04737, EC 1.1.1.35). Catalysed by 3-hydroxyacyl-CoA dehydrogenase: DBV39_02905.
- Tetradecanoyl-CoA => trans-Tetradec-2-enoyl-CoA. Tetradecanoyl-CoA + FAD <=> trans-Tetradec-2-enoyl-CoA + FADH2 (R03990, EC 1.3.8.7). Catalysed by acyl-CoA dehydrogenase: DBV39_05585, DBV39_18995, DBV39_02250, DBV39_03495, DBV39_12880, DBV39_08730, DBV39_02660, DBV39_07255.
- (S)-3-Hydroxytetradecanoyl-CoA <=> 3-Oxotetradecanoyl-CoA. (S)-3-Hydroxytetradecanoyl-CoA + NAD+ <=> 3-Oxotetradecanoyl-CoA + NADH (R04739, EC 1.1.1.35). Catalysed by 3-hydroxyacyl-CoA dehydrogenase: DBV39_02905.
- Lauroyl-CoA => 2-trans-Dodecenoyl-CoA. Lauroyl-CoA + FAD <=> 2-trans-Dodecenoyl-CoA + FADH2 (R03857, EC 1.3.8.7). Catalysed by acyl-CoA dehydrogenase: DBV39_05585, DBV39_18995, DBV39_02250, DBV39_03495, DBV39_12880, DBV39_08730, DBV39_02660, DBV39_07255.
- (S)-3-Hydroxydodecanoyl-CoA <=> 3-Oxododecanoyl-CoA. (S)-3-Hydroxydodecanoyl-CoA + NAD+ <=> 3-Oxododecanoyl-CoA + NADH + H+ (R04741, EC 1.1.1.35). Catalysed by 3-hydroxyacyl-CoA dehydrogenase: DBV39_02905.
- Decanoyl-CoA => trans-Dec-2-enoyl-CoA. Decanoyl-CoA + FAD <=> trans-Dec-2-enoyl-CoA + FADH2 (R04754, EC 1.3.8.7). Catalysed by acyl-CoA dehydrogenase: DBV39_05585, DBV39_18995, DBV39_02250, DBV39_03495, DBV39_12880, DBV39_08730, DBV39_02660, DBV39_07255.
- (S)-Hydroxydecanoyl-CoA <=> 3-Oxodecanoyl-CoA. (S)-Hydroxydecanoyl-CoA + NAD+ <=> 3-Oxodecanoyl-CoA + NADH + H+ (R04743, EC 1.1.1.35). Catalysed by 3-hydroxyacyl-CoA dehydrogenase: DBV39_02905.
- Octanoyl-CoA => trans-Oct-2-enoyl-CoA. Octanoyl-CoA + FAD <=> trans-Oct-2-enoyl-CoA + FADH2 (R03777, EC 1.3.8.7). Catalysed by acyl-CoA dehydrogenase: DBV39_05585, DBV39_18995, DBV39_02250, DBV39_03495, DBV39_12880, DBV39_08730, DBV39_02660, DBV39_07255.
- (S)-3-Hydroxyoctanoyl-CoA <=> 3-Oxooctanoyl-CoA. (S)-3-Hydroxyoctanoyl-CoA + NAD+ <=> 3-Oxooctanoyl-CoA + NADH + H+ (R04745, EC 1.1.1.35). Catalysed by 3-hydroxyacyl-CoA dehydrogenase: DBV39_02905.
- Hexanoyl-CoA => trans-Hex-2-enoyl-CoA. Hexanoyl-CoA + FAD <=> trans-Hex-2-enoyl-CoA + FADH2 (R04751, EC 1.3.8.7). Catalysed by acyl-CoA dehydrogenase: DBV39_05585, DBV39_18995, DBV39_02250, DBV39_03495, DBV39_12880, DBV39_08730, DBV39_02660, DBV39_07255.
- (S)-Hydroxyhexanoyl-CoA <=> 3-Oxohexanoyl-CoA. (S)-Hydroxyhexanoyl-CoA + NAD+ <=> 3-Oxohexanoyl-CoA + NADH + H+ (R04748, EC 1.1.1.35). Catalysed by 3-hydroxyacyl-CoA dehydrogenase: DBV39_02905.
- 3-Oxohexanoyl-CoA <=> Butanoyl-CoA + Acetyl-CoA. Acetyl-CoA + Butanoyl-CoA <=> CoA + 3-Oxohexanoyl-CoA (R01177, EC 2.3.1.9). Catalysed by acetyl-CoA C-acetyltransferase: DBV39_05170, DBV39_15740, DBV39_03505, DBV39_08500.
- Butanoyl-CoA => Crotonoyl-CoA. Butanoyl-CoA + FAD <=> FADH2 + Crotonoyl-CoA (R01175, EC 1.3.8.7). Catalysed by acyl-CoA dehydrogenase: DBV39_05585, DBV39_18995, DBV39_02250, DBV39_03495, DBV39_12880, DBV39_08730, DBV39_02660, DBV39_07255.
- (S)-3-Hydroxybutanoyl-CoA <=> Acetoacetyl-CoA. (S)-3-Hydroxybutanoyl-CoA + NAD+ <=> Acetoacetyl-CoA + NADH + H+ (R01975, EC 1.1.1.35). Catalysed by 3-hydroxyacyl-CoA dehydrogenase: DBV39_02905.
- Acetoacetyl-CoA <=> Acetyl-CoA. 2 Acetyl-CoA <=> CoA + Acetoacetyl-CoA (R00238, EC 2.3.1.9). Catalysed by acetyl-CoA C-acetyltransferase: DBV39_05170, DBV39_15740, DBV39_03505, DBV39_08500.
- Hexadecanoic acid <=> Palmitoyl-CoA. ATP + Hexadecanoic acid + CoA <=> AMP + Palmitoyl-CoA + Diphosphate (R01280, EC 6.2.1.3). Catalysed by long-chain-fatty-acid---CoA ligase: DBV39_11605, DBV39_16115.
- Glutaryl-CoA => Crotonoyl-CoA. Glutaryl-CoA + FAD <=> FADH2 + Crotonoyl-CoA + CO2 (R02487, EC 1.3.8.6). Catalysed by glutaryl-CoA dehydrogenase: DBV39_08050.
- Primary alcohol <=> Aldehyde. Primary alcohol + NAD+ <=> Aldehyde + NADH + H+ (R00623, EC 1.1.1.1). Catalysed by S-(hydroxymethyl)glutathione dehydrogenase / alcohol dehydrogenase: DBV39_06760; alcohol dehydrogenase, propanol-preferring: DBV39_07575.
- Aldehyde <=> Fatty acid. Aldehyde + NAD+ + H2O <=> Fatty acid + NADH + H+ (R00631, EC 1.2.1.3). Catalysed by aldehyde dehydrogenase (NAD+): DBV39_03005.
- Oxidized rubredoxin => Reduced rubredoxin. 2 Reduced rubredoxin + NAD+ + H+ <=> 2 Oxidized rubredoxin + NADH (R02000, EC 1.18.1.3). Catalysed by 3-phenylpropionate/trans-cinnamate dioxygenase ferredoxin reductase component: DBV39_03775.

## Modules complete in this genome
- beta-Oxidation, acyl-CoA synthesis (M00086)
